Glycolysis in Fermentimonas caenicola

Genome GCA_000953535.1 (Bacteroidota); 11 of 18 orthologous groups present.

- Pgi, Glucose-6-phosphate isomerase (COG0166; EC 5.3.1.9): ING2E5B_2388 (CEA17113.1, 449 aa)
  alpha-D-glucose 6-phosphate = beta-D-fructose 6-phosphate
- PfkA, 6-phosphofructokinase, ATP- or PPi-dependent (COG0205; EC 2.7.1.11;EC 2.7.1.90): ING2E5B_1564 (CEA16312.1, 327 aa), ING2E5B_2100 (CEA16828.1, 338 aa), ING2E5B_2413 (CEA17138.1, 553 aa)
  beta-D-fructose 6-phosphate + ATP = beta-D-fructose 1,6-bisphosphate + ADP + H(+); beta-D-fructose 6-phosphate + diphosphate = beta-D-fructose 1,6-bisphosphate + phosphate + H(+)
- RbsK, 6-phosphofructokinase, ribokinase family (COG0524; EC 2.7.1.11): ING2E5B_0097 (CEA14779.1, 306 aa), ING2E5B_0617 (CEA15384.1, 293 aa), ING2E5B_0903 (CEA15665.1, 284 aa), ING2E5B_2320 (CEA17046.1, 345 aa), ING2E5B_2327 (CEA17053.1, 359 aa)
  beta-D-fructose 6-phosphate + ATP = beta-D-fructose 1,6-bisphosphate + ADP + H(+)
- Fba, Fructose bisphosphate aldolase, class II (COG0191; EC 4.1.2.13): ING2E5B_1064 (CEA15817.1, 330 aa)
  beta-D-fructose 1,6-bisphosphate = D-glyceraldehyde 3-phosphate + dihydroxyacetone phosphate
- TpiA, Triosephosphate isomerase (COG0149; EC 5.3.1.1): ING2E5B_0747 (CEA15514.1, 251 aa)
  D-glyceraldehyde 3-phosphate = dihydroxyacetone phosphate
- GapA, Glyceraldehyde-3-phosphate dehydrogenase (COG0057; EC 1.2.1.12): ING2E5B_0878 (CEA15640.1, 334 aa)
  D-glyceraldehyde 3-phosphate + phosphate + NAD(+) = (2R)-3-phospho-glyceroyl phosphate + NADH + H(+)
- Pgk, 3-phosphoglycerate kinase (COG0126; EC 2.7.2.3): ING2E5B_0252 (CEA15022.1, 420 aa)
  (2R)-3-phosphoglycerate + ATP = (2R)-3-phospho-glyceroyl phosphate + ADP
- GpmA, Phosphoglycerate mutase, BPG-dependent (COG0588; EC 5.4.2.11): ING2E5B_2074 (CEA16803.1, 248 aa)
  (2R)-2-phosphoglycerate = (2R)-3-phosphoglycerate
- ApgM, Phosphoglycerate mutase, BPG-independent, archaeal type (COG3635; EC 5.4.2.12): ING2E5B_2218 (CEA16946.1, 394 aa)
  (2R)-2-phosphoglycerate = (2R)-3-phosphoglycerate
- Eno, Enolase (COG0148; EC 4.2.1.11): ING2E5B_1767 (CEA16511.1, 427 aa)
  (2R)-2-phosphoglycerate = phosphoenolpyruvate + H2O
- PykF, Pyruvate kinase (COG0469; EC 2.7.1.40): ING2E5B_0260 (CEA15030.1, 490 aa)
  pyruvate + ATP = phosphoenolpyruvate + ADP + H(+)
Not found in this genome: Glk (COG0837), Hxk (COG5026), OxdD (COG2140), Pfk2 (COG4809), Fba1 (COG3588), FbaB (COG1830), GpmI (COG0696)
